Phosphatidylglycerol biosynthesis in Pandoraea anhela

Class: Phospholipid metabolism. Proteins placed by automatic annotation (unreviewed entries).

Sub-pathway: phosphatidylglycerol from CDP-diacylglycerol
Step 2 of 2: phosphatidylglycerophosphatase (EC 3.1.3.27). Genes: PAN31108_04323 (A0A5E4Y6N0)
  a 1,2-diacyl-sn-glycero-3-phospho-(1'-sn-glycero-3'-phosphate) + H2O = a 1,2-diacyl-sn-glycero-3-phospho-(1'-sn-glycerol) + phosphate [RHEA:33751]
